RNA biosynthesis > RNA polymerase II-dependent transcription > transcription co-activation > TAF module shared with SAGA/TFIId complexes > component TAF12
Asparagus officinalis, MapMan bin assignment (PLAZA 5.0)

Identifier: 15.3.4.1.5
Parent bin: RNA biosynthesis > RNA polymerase II-dependent transcription > transcription co-activation > TAF module shared with SAGA/TFIId complexes

Genes assigned to this bin (2):
- evm.TU.AsparagusV1_05.292.V1.1
- evm.TU.AsparagusV1_02.834.V1.1
